Organism: Rattus norvegicus
Category: Metabolite Pathway / Disease

Description
Adrenal hyperplasia type 5 (AH5) also known as Congenital Adrenal Hyperplasia Due to 17 alpha-Hydroxylase Deficiency is a rare inborn error of metabolism (IEM) and autosomal recessive disorder of cortisol and sex steroids synthesis caused by a defect in the CYP17A1 gene which codes for Steroid 17-alpha-hydroxylase/17,20 lyase. These 2 enzymes catalyze pregnenolone and progesterone to their 17-hydroxy forms in steroidogenesis and mediate three key transformations in cortisol and sex steroid synthesis. This disorder is characterized by a decrease in both cortisol and sex steroids and increase in mineralocorticoids. Symptoms of the disorder include mild hypocortisolism, ambiguous genitalia in genetic males or failure of the ovaries to function at puberty in genetic females, and hypertension. Treatments for Hypertension and mineralocorticoid excess is done with glucocorticoid replacement. Genetically female patients need female hormone replacement to induce puberty and regulate menses. Surgery may be needed for males with ambiguous genitalia. Testosterone must be replaced for genetically males (XY) to induce puberty and continued throughout adult life. It is estimated that Adrenal hyperplasia type 5 affects 1 in 1 million individuals worldwide.

Reactions and transport
1. Reduced adrenal ferredoxin + Cholesterol + Hydrogen Ion + Oxygen => Water + Oxidized adrenal ferredoxin + 22b-Hydroxycholesterol; catalysed by Cholesterol side-chain cleavage enzyme, mitochondrial (Cyp11a1); EC 1.14.15.6; in Mitochondrion
2. Reduced adrenal ferredoxin + Hydrogen Ion + 22b-Hydroxycholesterol + Oxygen => Water + Oxidized adrenal ferredoxin + 20a,22b-Dihydroxycholesterol; catalysed by Cholesterol side-chain cleavage enzyme, mitochondrial (Cyp11a1); EC 1.14.15.6; in Mitochondrion
3. 2 Reduced adrenal ferredoxin + 2 Hydrogen Ion + 20a,22b-Dihydroxycholesterol + Oxygen => Pregnenolone + 2 Water + 2 Oxidized adrenal ferredoxin + 4-Methylpentanal; catalysed by Cholesterol side-chain cleavage enzyme, mitochondrial (Cyp11a1); EC 1.14.15.6; in Mitochondrion
4. Pregnenolone + NAD => NADH + Progesterone + Hydrogen Ion; catalysed by 3 beta-hydroxysteroid dehydrogenase type 5; in Endoplasmic Reticulum Membrane
5. Transport: Progesterone [Endoplasmic Reticulum] => Progesterone [Cytoplasm]
6. Reduced adrenal ferredoxin + Progesterone + Oxygen => 11b-Hydroxyprogesterone + Water + Oxidized adrenal ferredoxin; catalysed by Cytochrome P450 11B3, mitochondrial (Cyp11b3); in Mitochondrion
7. Hydrogen Ion + NADPH + Progesterone <=> 5a-Pregnane-3,20-dione + NADP; catalysed by 3-oxo-5-beta-steroid 4-dehydrogenase (Akr1d1); EC 1.3.1.3; in Cytoplasm
8. Reduced adrenal ferredoxin + Cholesterol + Hydrogen Ion + Oxygen => Water + Oxidized adrenal ferredoxin + 20α-Hydroxycholesterol; catalysed by Cholesterol side-chain cleavage enzyme, mitochondrial (Cyp11a1); EC 1.14.15.6; in Mitochondrion
9. 20α-Hydroxycholesterol + Reduced adrenal ferredoxin + Hydrogen Ion + Oxygen => Water + Oxidized adrenal ferredoxin + 20a,22b-Dihydroxycholesterol; catalysed by Cholesterol side-chain cleavage enzyme, mitochondrial (Cyp11a1); EC 1.14.15.6; in Mitochondrion
10. 20α-Hydroxycholesterol + NADPH + Hydrogen Ion + Oxygen => Water + 17a,20a-Dihydroxycholesterol + NADP; catalysed by Steroid 17-alpha-hydroxylase/17,20 lyase (Cyp17a1); in Mitochondrion
11. Reduced adrenal ferredoxin + Hydrogen Ion + 17a,20a-Dihydroxycholesterol + Oxygen => Water + Oxidized adrenal ferredoxin + 4-Methylpentanal + 17a-Hydroxypregnenolone; catalysed by Cholesterol side-chain cleavage enzyme, mitochondrial (Cyp11a1); EC 1.14.15.6; in Mitochondrion
12. NAD + 17a-Hydroxypregnenolone => NADH + 17-Hydroxyprogesterone + Hydrogen Ion; catalysed by 3 beta-hydroxysteroid dehydrogenase type 5; in Endoplasmic Reticulum Membrane
13. Reduced adrenal ferredoxin + 17-Hydroxyprogesterone + Oxygen => Water + Oxidized adrenal ferredoxin + 21-Deoxycortisol; catalysed by Cytochrome P450 11B3, mitochondrial (Cyp11b3); EC 1.14.15.4; in Mitochondrion
14. Oxygen + NADPH + 17a-Hydroxypregnenolone + Hydrogen Ion <=> Water + 17α,21-Dihydroxypregnenolone + NADP; catalysed by Steroid 21-hydroxylase (Cyp21); EC 1.14.99.10; in Endoplasmic Reticulum Membrane
15. NAD + 17α,21-Dihydroxypregnenolone => NADH + Cortexolone + Hydrogen Ion; catalysed by 3 beta-hydroxysteroid dehydrogenase type 5; in Endoplasmic Reticulum Membrane
16. Cortexolone + Reduced adrenal ferredoxin + Oxygen => Cortisol + Water + Oxidized adrenal ferredoxin; catalysed by Cytochrome P450 11B3, mitochondrial (Cyp11b3); EC 1.14.15.4; in Mitochondrion
17. Cortisol + NADP => Cortisone + NADPH + Hydrogen Ion; catalysed by Corticosteroid 11-beta-dehydrogenase isozyme 2 (Hsd11b2); EC 1.1.1.-; in Endoplasmic Reticulum Membrane
18. NADH + Cortisol + Hydrogen Ion <=> NAD + 11b,17a,21-Trihydroxypreg-nenolone; catalysed by 3 beta-hydroxysteroid dehydrogenase type 5; in Endoplasmic Reticulum Membrane
19. Reduced adrenal ferredoxin + 17α,21-Dihydroxypregnenolone + Oxygen => Water + Oxidized adrenal ferredoxin + 11b,17a,21-Trihydroxypreg-nenolone; catalysed by Cytochrome P450 11B3, mitochondrial (Cyp11b3); EC 1.14.15.4; in Mitochondrion
20. Tetrahydrocortisone + NADP <=> Hydrogen Ion + 17a,21-Dihydroxy-5b-pregnane-3,11,20-trione + NADPH; catalysed by 3-alpha-hydroxysteroid dehydrogenase (Akr1c9); in Cytoplasm
21. 17a,21-Dihydroxy-5b-pregnane-3,11,20-trione + NADP <=> Hydrogen Ion + Cortisone + NADPH; catalysed by 3-oxo-5-beta-steroid 4-dehydrogenase (Akr1d1); EC 1.3.1.3; in Cytoplasm
22. Tetrahydrocortisol + NADP <=> Hydrogen Ion + Dihydrocortisol + NADPH; catalysed by 3-alpha-hydroxysteroid dehydrogenase (Akr1c9); in Cytoplasm
23. Dihydrocortisol + NADP <=> Hydrogen Ion + Cortisol + NADPH; catalysed by 3-oxo-5-beta-steroid 4-dehydrogenase (Akr1d1); EC 1.3.1.3; in Cytoplasm
24. 3a-Hydroxy-5b-pregnane-20-one + NADP <=> Hydrogen Ion + 5a-Pregnane-3,20-dione + NADPH; catalysed by 3-alpha-hydroxysteroid dehydrogenase (Akr1c9); in Cytoplasm
25. 11b,21-Dihydroxy-3,20-oxo-5b-pregnan-18-al + NADPH => 3a,11b,21-Trihydroxy-20-oxo-5b-pregnan-18-al + NADP; catalysed by 3-alpha-hydroxysteroid dehydrogenase (Akr1c9); in Cytoplasm
26. 11b,21-Dihydroxy-3,20-oxo-5b-pregnan-18-al + NADP => Aldosterone + NADPH; catalysed by 3-oxo-5-beta-steroid 4-dehydrogenase (Akr1d1); EC 1.3.1.3; in Cytoplasm
27. Tetrahydrocorticosterone + NADP <=> 11b,21-Dihydroxy-5b-pregnane-3,20-dione + NADPH; catalysed by 3-alpha-hydroxysteroid dehydrogenase (Akr1c9); in Cytoplasm
28. Tetrahydrocorticosterone + NADP => 3a,21-Dihydroxy-5b-pregnane-11,20-dione + NADPH + Hydrogen Ion; catalysed by Corticosteroid 11-beta-dehydrogenase isozyme 1 (Hsd11b1); EC 1.1.1.146; in Endoplasmic Reticulum Membrane
29. 3a,21-Dihydroxy-5b-pregnane-11,20-dione + NADP => 21-Hydroxy-5b-pregnane-3,11,20-trione + Hydrogen Ion + NADPH; catalysed by 3-alpha-hydroxysteroid dehydrogenase (Akr1c9); in Cytoplasm
30. Water + 21-Deoxycortisol + Acceptor => Oxygen + Reduced acceptor + 11b-Hydroxyprogesterone; catalysed by Steroid 17-alpha-hydroxylase/17,20 lyase (Cyp17a1); in Endoplasmic Reticulum Membrane
31. Oxygen + Pregnenolone + Reduced acceptor => Water + Acceptor + 21-Hydroxypregnenolone; catalysed by Steroid 21-hydroxylase (Cyp21); EC 1.14.99.10; in Endoplasmic Reticulum Membrane
32. NAD + 21-Hydroxypregnenolone => NADH + Deoxycorticosterone + Hydrogen Ion; catalysed by 3 beta-hydroxysteroid dehydrogenase type 5; in Endoplasmic Reticulum Membrane
33. Reduced adrenal ferredoxin + Deoxycorticosterone + Oxygen => Water + Oxidized adrenal ferredoxin + Corticosterone; catalysed by Cytochrome P450 11B3, mitochondrial (Cyp11b3); EC 1.14.15.4; in Mitochondrion
34. Corticosterone + NADP => 11-Dehydrocorticosterone + NADPH; catalysed by Corticosteroid 11-beta-dehydrogenase isozyme 2 (Hsd11b2); EC 1.1.1.-; in Endoplasmic Reticulum
35. 11-Dehydrocorticosterone => 21-Hydroxy-5b-pregnane-3,11,20-trione; spontaneous; in Cytoplasm
36. Corticosterone => 11b,21-Dihydroxy-5b-pregnane-3,20-dione; spontaneous; in Cytoplasm
37. Reduced adrenal ferredoxin + Oxygen + Corticosterone => Water + Oxidized adrenal ferredoxin + 18-Hydroxycorticosterone; catalysed by Cytochrome P450 11B3, mitochondrial (Cyp11b3); EC 1.14.15.4; in Mitochondrion
38. Reduced adrenal ferredoxin + 18-Hydroxycorticosterone + Oxygen => 2 Water + Oxidized adrenal ferredoxin + Aldosterone; catalysed by Cytochrome P450 11B3, mitochondrial (Cyp11b3); in Mitochondrion
39. Oxygen + Progesterone + Reduced acceptor => Water + 17-Hydroxyprogesterone + Acceptor; catalysed by Steroid 17-alpha-hydroxylase/17,20 lyase (Cyp17a1); in Endoplasmic Reticulum Membrane
40. Oxygen + 17-Hydroxyprogesterone + Reduced acceptor => Water + Acceptor + Cortexolone; catalysed by Steroid 21-hydroxylase (Cyp21); EC 1.14.99.10; in Endoplasmic Reticulum Membrane
41. Oxygen + Pregnenolone + Reduced acceptor => Water + Acceptor + 17a-Hydroxypregnenolone; catalysed by Steroid 17-alpha-hydroxylase/17,20 lyase (Cyp17a1); in Endoplasmic Reticulum Membrane
42. Oxygen + Reduced acceptor + 11b-Hydroxyprogesterone => Water + Corticosterone + Acceptor; catalysed by Steroid 21-hydroxylase (Cyp21); EC 1.14.99.10; in Endoplasmic Reticulum Membrane
43. 21-Deoxycortisol + Oxygen + Reduced acceptor => Water + Acceptor + Cortisol; catalysed by Steroid 21-hydroxylase (Cyp21); EC 1.14.99.10; in Endoplasmic Reticulum Membrane
44. Oxygen + Progesterone + Reduced acceptor => Water + Acceptor + Deoxycorticosterone; catalysed by Steroid 21-hydroxylase (Cyp21); EC 1.14.99.10; in Endoplasmic Reticulum Membrane

Linked pathways
Steroid Biosynthesis (SMP0000023) via Cholesterol

Proteins
Reduced adrenal ferredoxin; Oxidized adrenal ferredoxin; Corticosteroid 11-beta-dehydrogenase isozyme 1 (Hsd11b1, Q6LDH6); Cytochrome P450 11B3, mitochondrial (Cyp11b3, P30100); Steroid 21-hydroxylase (Cyp21, Q64562); Steroid 17-alpha-hydroxylase/17,20 lyase (Cyp17a1, Q6LAE5); 3 beta-hydroxysteroid dehydrogenase type 5; Cholesterol side-chain cleavage enzyme, mitochondrial (Cyp11a1, Q6LDR9); Corticosteroid 11-beta-dehydrogenase isozyme 2 (Hsd11b2, P50233); 3-alpha-hydroxysteroid dehydrogenase (Akr1c9, Q6LDE7); 3-oxo-5-beta-steroid 4-dehydrogenase (Akr1d1, P31210)

Metabolites
11-Dehydrocorticosterone; 11b,17a,21-Trihydroxypreg-nenolone; 11b,21-Dihydroxy-3,20-oxo-5b-pregnan-18-al; 11b,21-Dihydroxy-5b-pregnane-3,20-dione; 11b-Hydroxyprogesterone; 17-Hydroxyprogesterone; 17a,20a-Dihydroxycholesterol; 17a,21-Dihydroxy-5b-pregnane-3,11,20-trione; 17a-Hydroxypregnenolone; 17α,21-Dihydroxypregnenolone; 18-Hydroxycorticosterone; 20a,22b-Dihydroxycholesterol; 20α-Hydroxycholesterol; 21-Deoxycortisol; 21-Hydroxy-5b-pregnane-3,11,20-trione; 21-Hydroxypregnenolone; 22b-Hydroxycholesterol; 3a,11b,21-Trihydroxy-20-oxo-5b-pregnan-18-al; 3a,21-Dihydroxy-5b-pregnane-11,20-dione; 3a-Hydroxy-5b-pregnane-20-one; 4-Methylpentanal; 5a-Pregnane-3,20-dione; Acceptor; Aldosterone; Cholesterol; Cortexolone; Corticosterone; Cortisol; Cortisone; Deoxycorticosterone; Dihydrocortisol; Hydrogen Ion; NAD; NADH; NADP; NADPH; Oxygen; Pregnenolone; Progesterone; Reduced acceptor; Tetrahydrocorticosterone; Tetrahydrocortisol; Tetrahydrocortisone; Water

References
PMID 30104848, PMID 1840601, PMID 1714456, PMID 1922097, PMID 1710579, PMID 1789929, PMID 8550030, PMID 2350348, PMID 1562515, PMID 2129527, PMID 2808402, PMID 15489334, PMID 1508221, PMID 9408081, PMID 2786990, PMID 3264499, PMID 7

Pathway: Adrenal Hyperplasia Type 5 or Congenital Adrenal Hyperplasia Due to 17 alpha-Hydroxylase Deficiency (SMP0120672, PW121928)